A KEGG organism pathway
Organism: Ovis canadensis (bighorn sheep) (Eukaryotes > Animals > Mammals > Artiodactyla)
Derived from the reference map by orthology, which does not show that the pathway is active here.
Only part of this genome's gene assignments is listed here.

Reaction sequence 1 (genes listed for only part of it)
1. Heparan sulfate <=> (GlcA)2 (GlcN)1 (GlcNAc)1 (LIdoA)1 (S)4. Heparan sulfate + H2O <=> Heparan sulfate + G13034 (R07811, EC 3.2.1.166, 3.2.1.-). Catalysed by heparanase: HPSE (138442689); heparanase 2: HPSE2 (138427574).
2. (GlcA)2 (GlcN)1 (GlcNAc)1 (LIdoA)1 (S)4 => (GlcA)2 (GlcN)1 (GlcNAc)1 (LIdoA)1 (S)3. G13034 + H2O <=> G13035 + Sulfate (R07812, EC 3.1.6.13). Catalysed by iduronate 2-sulfatase: IDS (138930418).
3. (GlcA)2 (GlcN)1 (GlcNAc)1 (LIdoA)1 (S)3 => (GlcA)2 (GlcN)1 (GlcNAc)1 (S)3. G13035 + H2O <=> G13036 + L-Iduronic acid (R07813, EC 3.2.1.76). Catalysed by L-iduronidase: IDUA (138442805).
4. (GlcA)2 (GlcN)1 (GlcNAc)1 (S)3 => (GlcA)2 (GlcN)1 (GlcNAc)1 (S)2. G13036 + H2O <=> G13037 + Sulfate (R07814, EC 3.10.1.1). Catalysed by N-sulfoglucosamine sulfohydrolase: SGSH (138414475).
5. (GlcA)2 (GlcN)1 (GlcNAc)1 (S)2 => (GlcA)2 (GlcNAc)2 (S)2. Acetyl-CoA + G13037 <=> CoA + G13038 (R07815, EC 2.3.1.78). Catalysed by heparan-alpha-glucosaminide N-acetyltransferase: HGSNAT (138430759).
6. (GlcA)2 (GlcNAc)2 (S)2 => (GlcA)2 (GlcNAc)1 (S)2. G13038 + H2O <=> G13039 + N-Acetyl-D-glucosamine (R07816, EC 3.2.1.50). Catalysed by alpha-N-acetylglucosaminidase: NAGLU (138415214).
7. (GlcA)2 (GlcNAc)1 (S)2 => (GlcA)2 (GlcNAc)1 (S)1. Reaction R07817.
8. (GlcA)2 (GlcNAc)1 (S)1 => (GlcA)1 (GlcNAc)1 (S)1. G13040 + H2O <=> G09660 + D-Glucuronate (R07818, EC 3.2.1.31). Catalysed by beta-glucuronidase: 138429421.
9. (GlcA)1 (GlcNAc)1 (S)1 => (GlcA)1 (GlcNAc)1. G09660 + H2O <=> G02632 + Sulfate (R07819, EC 3.1.6.14). Catalysed by N-acetylglucosamine-6-sulfatase: GNS (138437438).

Reaction sequence 2 (genes listed for only part of it)
1. Dermatan sulfate => (GalNAc)2 (GlcA)1 (LIdoA)1 (S)3. Reaction R07820.
2. (GalNAc)2 (GlcA)1 (LIdoA)1 (S)3 => (GalNAc)2 (GlcA)1 (LIdoA)1 (S)2. G13041 + H2O <=> G13042 + Sulfate (R07821, EC 3.1.6.13). Catalysed by iduronate 2-sulfatase: IDS.
3. (GalNAc)2 (GlcA)1 (LIdoA)1 (S)2 => (GalNAc)2 (GlcA)1 (S)2. G13042 + H2O <=> G12336 + L-Iduronic acid (R07822, EC 3.2.1.76). Catalysed by L-iduronidase: IDUA.
4. (GalNAc)2 (GlcA)1 (S)2 => (GalNAc)2 (GlcA)1 (S)1. Reaction R07823.
5. (GalNAc)2 (GlcA)1 (S)1 => DWA-2. G13043 + H2O <=> DWA-2 + N-Acetylgalactosamine (R07824, EC 3.2.1.35). Catalysed by hyaluronoglucosaminidase: HYAL2 (138424675), HYAL1 (138424676), HYAL3 (138424679), HYAL4 (138439470), 138439472.

Reaction sequence 3 (genes listed for only part of it)
1. Keratan sulfate => (Gal)2 (GlcNAc)2 (S)3. Reaction R07805.
2. (Gal)2 (GlcNAc)2 (S)3 => (Gal)2 (GlcNAc)2 (S)2. G01945 + H2O <=> G01977 + Sulfate (R07806, EC 3.1.6.4). Catalysed by N-acetylgalactosamine-6-sulfatase: GALNS (138419735).
3. (Gal)2 (GlcNAc)2 (S)2 => (Gal)1 (GlcNAc)2 (S)2. G01977 + H2O <=> G13073 + D-Galactose (R07807, EC 3.2.1.23). Catalysed by beta-galactosidase: GLB1 (138424444).
4. (Gal)1 (GlcNAc)2 (S)2 => (Gal)1 (GlcNAc)2 (S)1. G13073 + H2O <=> G13074 + Sulfate (R07808, EC 3.1.6.14). Catalysed by N-acetylglucosamine-6-sulfatase: GNS.
5. (Gal)1 (GlcNAc)2 (S)1 => (Gal)1 (GlcNAc)1 (S)1. Reaction R07809.

Further reactions
* (GalNAc)2 (GlcA)1 (S)2 => DWA-2. G12336 + H2O <=> DWA-2 + N-Acetylgalactosamine 4-sulfate (R07825, EC 3.2.1.35). Catalysed by hyaluronoglucosaminidase: HYAL2, HYAL1, HYAL3, HYAL4, 138439472.
* Hyaluronic acid => (GlcA)2 (GlcNAc)2. Hyaluronic acid + H2O <=> Hyaluronic acid + G00526 (R10905, EC 3.2.1.35). Catalysed by hyaluronoglucosaminidase: HYAL2, HYAL1, HYAL3, HYAL4, 138439472.
* (GlcA)2 (GlcNAc)2 => (GlcA)1 (GlcNAc)2. G00526 + H2O <=> G00711 + D-Glucuronate (R10830, EC 3.2.1.31). Catalysed by beta-glucuronidase: 138429421.

The pathway described above: Glycosaminoglycan degradation - Ovis canadensis (bighorn sheep)
KEGG pathway ocan00531
Class: Metabolism > Glycan biosynthesis and metabolism

Modules complete in this genome
* Heparan sulfate degradation (M00078)
